xyloglucan biosynthesis

Organism: Cicer arietinum ICC4958
Source: Carietinum_icc4958Cyc enzyme list, placed on PMN pathways by enzyme name (computationally predicted pathway/genome database)

Identifier: PWY-5936
Pathway class: Polysaccharide Biosynthesis
Evidence in the reference record: experimental
References: PMID 17011813, 12837954, 12032363

Summary (from the reference record of this pathway):
General Background Xyloglucan is the major component of the hemicellulose in cell walls of dicotyledon type I and non-graminaceous monocotyledons plants. It also exists in some seeds of trees growing in the tropical zone. Xyloglucan interacts with cellulose microfibrils via hydrogen bonds to form a structural network that is assumed to play a key role in cell wall integrity. Cross-linking between the xyloglucan chains is a major factor in the stability of the resulting three-dimensional matrix. Xyloglucan has a backbone of β-1,4-linked glucose residues, most of which are substituted in C-6 by α-D-xylosyl residues [PMID 8252539]. Some of the xylosyl residues are further substituted by (1,2)-β-D-galactosyl residues, and some of the galactosyl residues are capped by (1,2)-α-L-fucose [PMID 12837954, 17011813]. A common terminology uses G for basic non-substituted glucosyl units within a xylosylglycan, X for glucose residues substituted by α-D-xylose, L for glucose residues substituted by α-D-xylose and β-D-galactose, and F for glucose residues substituted by α-D-xylose, β-D-galactose and α-L-fucose. Fucosyl residues are typically absent from seed xyloglucans but present on the xyloglucans in the vegatative portions of the same plant. Most xylosylglucans consist of repeating heptasaccharide XXXG units. The average molecular weight of xyloglucan is more than 50 000. About This Pathway The biosynthesis of xyloglucan is still not well understood. It is well established that xyloglucan is assembled within Golgi stacks and transported in Golgi-derived vesicles to the cell wall. The glucan synthase that is involved in xyloglucan synthesis is likely encoded by AT3G28180 gene, characterized from Nasturtium and Arabidopsis [PMID 17488821]. Three xyloglucan 6-xylosyltransferase enzymes that catalyze the transfer of xylose from UDP-α-D-xylose onto β(1,4)-linked glucan chains have been reported from Arabidopsis thaliana [PMID 12032363, 16982611, 18557833]. Two of the enzymes (AT3G62720 and AT4G02500) were shown to preferentially add one xylose to unsubstituted glucans at the second position from the non-reducing end. When using cellohexaose (GGGGGG), the preferred substrate, the enzymes produced mostly GGXGGG, with GGXXGG also formed after long incubations with a high substrate ratio [PMID 16982611]. While the activity of the third enzyme, AT1G74380, has not been well characterized, it has been shown that a mutant lacking it shows a reduced xyloglucan content [PMID 18557833]. A xyloglucan galactosyltransferase (AT2G20370) that attaches an α-L-D-galactose residue specifically to the third xylose residue within the XXXG core structure has been reported from Arabidopsis [PMID 12837954]. Other galactosyltransferases may be necessary for galactosylation of other opsitions [PMID 15020758]. Finally, the Arabidopsis xyloglucan α-1,2-fucosyltransferase (AT2G03220) that attaches an α-L-fucose residue to the third xylose residue within the XXXG core structure has been identified and characterized [PMID 11854459].

Reactions in order:
1. UDP-α-D-glucose + a 1,4-β-D-glucan => a 1,4-β-D-glucan + UDP (EC 2.4.1.168; RXN-12419)
   no enzyme is linked to this step in the database
2. a 1,4-β-D-glucan + UDP-α-D-xylose => a GXGG xylogulcan + UDP (EC 2.4.2.39; RXN-9461)
   enzyme: xyloglucan 6-xylosyltransferase, encoded by Ca_19155, Ca_19557, Ca_14829, Ca_15049, Ca_26942, Ca_09176, Ca_21408, Ca_04903, Ca_05059, Ca_18710, Ca_22670, Ca_05415, Ca_12773
3. a GXGG xylogulcan + 2 UDP-α-D-xylose => an XXXG xylogulcan + 2 UDP + 2 H+ (EC 2.4.2.39; RXN-12415)
   enzyme: xyloglucan 6-xylosyltransferase, encoded by Ca_19155, Ca_19557, Ca_14829, Ca_15049, Ca_26942, Ca_09176, Ca_21408, Ca_04903, Ca_05059, Ca_18710, Ca_22670, Ca_05415, Ca_12773
4. UDP-α-D-galactose + an XXXG xylogulcan => an XXLG xylogulcan + UDP (RXN-9462)
   enzyme: xyloglucan galactosyltransferase, encoded by Ca_13632, Ca_06250, Ca_07420, Ca_08949, Ca_09154, Ca_10353, Ca_22129, Ca_22548
5. UDP-α-D-galactose + an XXLG xylogulcan => an XLLG xylogulcan + UDP (RXN-12418)
   no enzyme is linked to this step in the database
6. GDP-β-L-fucose + an XLLG xylogulcan => an XLFG xylogulcan + GDP + H+ (EC 2.4.1; RXN-9463)
   no enzyme is linked to this step in the database

Genes (21): Ca_19155, Ca_19557, Ca_14829, Ca_15049, Ca_26942, Ca_09176, Ca_21408, Ca_04903, Ca_05059, Ca_18710, Ca_22670, Ca_05415, Ca_12773, Ca_13632, Ca_06250, Ca_07420, Ca_08949, Ca_09154, Ca_10353, Ca_22129, Ca_22548
